Organism: Granulicatella elegans ATCC 700633. Proteins placed by automatic annotation (unreviewed entries).

Other members. Genes: lspA (HMPREF0446_00387, D0BKA2)

Pathway: lipoprotein biosynthesis (signal peptide cleavage) (protein modification) in Granulicatella elegans ATCC 700633.
